Organism: Micromonospora narathiwatensis. Proteins placed by automatic annotation (unreviewed entries).

Member: glucosamine-1-phosphate N-acetyltransferase (EC 2.3.1.157); UDP-N-acetylglucosamine diphosphorylase (EC 2.7.7.23). Genes: glmU (GA0070621_5445, A0A1A9AE39)
  alpha-D-glucosamine 1-phosphate + acetyl-CoA = N-acetyl-alpha-D-glucosamine 1-phosphate + CoA + H(+) [RHEA:13725]
  N-acetyl-alpha-D-glucosamine 1-phosphate + UTP + H(+) = UDP-N-acetyl-alpha-D-glucosamine + diphosphate [RHEA:13509]

Pathway: LPS lipid A biosynthesis (bacterial outer membrane biogenesis) in Micromonospora narathiwatensis.
